UDP-N-acetyl-alpha-D-glucosamine biosynthesis in Mycobacterium avium subsp. hominissuis

Class: Nucleotide-sugar biosynthesis. Proteins placed by automatic annotation (unreviewed entries).

Sub-pathway: UDP-N-acetyl-alpha-D-glucosamine from N-acetyl-alpha-D-glucosamine 1-phosphate
Step 1 of 1: UDP-N-acetylglucosamine diphosphorylase (EC 2.7.7.23); glucosamine-1-phosphate N-acetyltransferase (EC 2.3.1.157). Genes: glmU (DFS55_19615, A0A2U2E9L1)
  N-acetyl-alpha-D-glucosamine 1-phosphate + UTP + H(+) = UDP-N-acetyl-alpha-D-glucosamine + diphosphate [RHEA:13509]
  alpha-D-glucosamine 1-phosphate + acetyl-CoA = N-acetyl-alpha-D-glucosamine 1-phosphate + CoA + H(+) [RHEA:13725]
